4-aminobutanoate degradation in Emergomyces pasteurianus Ep9510

Class: Amino-acid degradation. Proteins placed by automatic annotation (unreviewed entries).

Member: succinate-semialdehyde dehydrogenase (NAD(+)) (EC 1.2.1.24); succinate-semialdehyde dehydrogenase [NAD(P)(+)] (EC 1.2.1.16); succinate-semialdehyde dehydrogenase (NADP(+)) (EC 1.2.1.79). Genes: AJ78_00116 (A0A1J9PVK1)
  succinate semialdehyde + NAD(+) + H2O = succinate + NADH + 2 H(+) [RHEA:13217]
  succinate semialdehyde + NADP(+) + H2O = succinate + NADPH + 2 H(+) [RHEA:13213]
